Methylglyoxal Degradation IV (SMP0530221)

Organism: Xanthomonas campestris
Category: Metabolite Pathway / Metabolic
Propagated by homology from SMP0002090

Description:
Methylglyoxal, also known as pyruvaldehyde, is a cytotoxic compound derived from pyruvic acid. In E. coli, there are at least eight pathways that are responsible for the detoxification of methylglyoxal. The first reaction in this pathway is the reduction of pyruvaldehyde to (S)-lactaldehyde, along with the cofactor NADH, catalyzed by 2,5-diketo-D-gluconic acid reductase subunits A and B. Following this, (S)-lactaldehyde is dehydrogenated into L-lactic acid by the lactaldehyde dehydrogenase enzyme, also using NAD as a cofactor. Finally, L-lactic acid is converted to pyruvic acid by L-lactate dehydrogenase in a reaction involving the reduction of an electron acceptor. Pyruvic acid is then used in glycolysis and pyruvate dehydrogenase pathways.

Reactions among these elements:
1. L-Lactic acid + NAD <=> Pyruvic acid + NADH + Hydrogen Ion; catalyst: L-lactate dehydrogenase
2. L-Lactic acid + oxidized electron acceptor => Reduced acceptor + Pyruvic acid; catalyst: L-lactate dehydrogenase

Proteins:
Oxidoreductase; Reductase; Betaine aldehyde dehydrogenase; L-lactate dehydrogenase; Pyruvate dehydrogenase

Genes in the diagram:
dkgB, betB, GGR62_003284

Compounds and other labels in the diagram:
(S)-lactaldehyde; Hydrogen Ion; L-Lactic acid; L-Threonine; NAD; NADH; NADP; NADPH; oxidized electron acceptor; Pyruvaldehyde; Pyruvic acid; Reduced acceptor; Water